One subsystem of Chlorella Ohadii GEM (fayazsoleymani/c_ohadii_GEM), a genome-scale metabolic model of Chlorella ohadii: 3 reactions and 8 genes.

1. protoporphyrinogen IX oxidase;protoporphyrinogen oxidase, EC 1.3.3.4
   3 oxygen + protoporphyrinogen IX => protoporphyrin IX + 3 hydrogen peroxide  (chloroplast)
   Genes: KAI7846431.1 or KAI7846430.1

2. uroporphyrinogen decarboxylase;uroporphyrinogen-III decarboxylase;uroporphyrinogen III decarboxylase, EC 4.1.1.37
   4 H+ + uroporphyrinogen-III => 4 CO2 + coproporphyrinogen III  (thylakoidPlastid)
   Genes: KAI7842067.1 or KAI7842066.1 or KAI7840333.1

3. coproporphyrinogen III oxidase;coproporphyrinogen-III oxidase_thylakoidPlastid, EC 1.3.3.3
   2 H+ + oxygen + coproporphyrinogen III => 2 H2O + 2 CO2 + protoporphyrinogen IX  (thylakoidPlastid)
   Genes: KAI7837822.1 or KAI7840864.1 or KAI7842332.1

Genes: KAI7846431.1, KAI7846430.1, KAI7842067.1, KAI7842066.1, KAI7840333.1, KAI7837822.1, KAI7840864.1, KAI7842332.1

Subsystem: heme b biosynthesis I (aerobic)